# RNA biosynthesis > transcriptional regulation > B3  transcription factor superfamily > transcription factor (LAV-ABI3)

Organism: Glycine max
Source: MapMan bin assignment (PLAZA 5.0)

Genes assigned to this bin (6):
- ABI3-1 (B3 domain-containing transcription factor ABI3)
- ABI3-2 (B3 domain-containing transcription factor ABI3)
- LOC100783961 (B3 domain-containing transcription factor FUS3)
- LOC100813055 (B3 domain-containing transcription factor FUS3)
- LOC102662409 (B3 domain-containing transcription factor LEC2)
- LOC106797573 (B3 domain-containing transcription factor LEC2)

Identifier: 15.5.5.5
Parent bin: RNA biosynthesis > transcriptional regulation > B3  transcription factor superfamily
